Peptidyl-diphthamide biosynthesis in Actinidia rufa

Class: Protein modification. Proteins placed by automatic annotation (unreviewed entries).

Member: 2-(3-amino-3-carboxypropyl)histidine synthase (EC 2.5.1.108). Genes: Acr_00g0085900 (A0A7J0DVJ5), Acr_20g0005250 (A0A7J0GD30)
  L-histidyl-[translation elongation factor 2] + S-adenosyl-L-methionine = 2-[(3S)-amino-3-carboxypropyl]-L-histidyl-[translation elongation factor 2] + S-methyl-5'-thioadenosine + H(+) [RHEA:36783]
